Organism: Oryza barthii. Proteins placed by automatic annotation (unreviewed entries).

Sub-pathway: GMP from XMP (L-Gln route)
Step 1 of 1: GMP synthase (glutamine-hydrolyzing) (EC 6.3.5.2). Genes: OBART08G10650 (A0A0D3GYZ7)
  XMP + L-glutamine + ATP + H2O = GMP + L-glutamate + AMP + diphosphate + 2 H(+) [RHEA:11680]

Pathway: GMP biosynthesis (purine metabolism) in Oryza barthii.
